A KEGG organism pathway
Organism: Anolis sagrei ordinatus (Brown anole) (Eukaryotes > Animals > Reptiles > Squamata)
The steps and any description are KEGG's general ones. This genome's genes are matched to them by orthology.

## Genes
IDE (132771084): insulin-degrading enzyme isoform X1 [K01408; EC 3.4.24.56]
TNFRSF14 (132764880): tumor necrosis factor receptor superfamily member 14 [K05152]
NECTIN2 (132780564): nectin-2 [K06081]
NECTIN1 (132782825): nectin-1 isoform X1 [K06081]
ITGA5 (132767747): integrin alpha-5 [K06484]
ITGB3 (132778319): integrin beta-3 [K06493]
IGF2R (132761104): cation-independent mannose-6-phosphate receptor [K06564]

This pathway is Virion - Herpesvirus - Anolis sagrei ordinatus (Brown anole).
KEGG pathway asao03266
Class: Genetic Information Processing > Information processing in viruses
